DTDP-L-rhamnose biosynthesis in Candidatus Uabimicrobium amorphum

Class: Carbohydrate biosynthesis. Proteins placed by automatic annotation (unreviewed entries).

Member: dTDP-4-dehydrorhamnose 3,5-epimerase (EC 5.1.3.13). Genes: UABAM_04051 (A0A5S9IQ68)
  dTDP-4-dehydro-6-deoxy-alpha-D-glucose = dTDP-4-dehydro-beta-L-rhamnose [RHEA:16969]
Member: dTDP-4-dehydrorhamnose reductase (EC 1.1.1.133). Genes: UABAM_01105 (A0A5S9IJY6), UABAM_04799 (A0A5S9IQU1)
  dTDP-beta-L-rhamnose + NADP(+) = dTDP-4-dehydro-beta-L-rhamnose + NADPH + H(+) [RHEA:21796]
